bergamotene biosynthesis I

Organism: Zea mays CML322
Source: MaizeGDB_E2P2_CML322 E2P2 pathway table (computationally predicted pathway/genome database)

Reaction steps:
1. (2E,6E)-farnesyl diphosphate => (-)-exo-α-bergamotene + diphosphate (EC 4.2.3.81; RXN-8621)
   enzyme: exo-alpha-bergamotene synthase, encoded by Zm00025ab431650

Genes (1): Zm00025ab431650

Identifier: PWY-6243
Pathway class: Bergamotene Biosynthesis
Linked pathways: (2E,6E)-farnesyl diphosphate -> trans, trans-farnesyl diphosphate biosynthesis
Expected taxonomic range: Viridiplantae
Expected taxonomic range: Viridiplantae
References: PMID 16418295, 17662687, 17829213

Summary (from the reference record of this pathway):
General Background The term "indirect defense" is used to describe a defense mechanism used by certain plants, in which herbivore damage induces the emission of volatile organic compounds that attract natural enemies of the herbivores [PMID 7753779, 11251117]. One of the plants that employ indirect defense is maize. After herbivory by lepidopteran larvae, maize releases a mixture of volatiles that is highly attractive to females of various parasitic wasp species including the braconid wasp Cotesia marginiventris [PMID 17829213]. The volatile oil mixture is complex, and contains a large number of mono- and sesquiterpenes, lipoxygenase pathway products, and indole. However, herbivore attack on the inbred line B73 induces a group of volatiles that includes only (E)-β-farnesene, (-)-exo-α-bergamotene, and seven additional sesquiterpene hydrocarbons in a fixed relative proportion [PMID 16418295]. Bergamotenes are sesquiterpenoids that are components of volatile oils from a number of plants. They function as insect repellents in some plants, although they may also function as attractants for certain organisms. There are several isomers of bergamotene, including (-)-endo-α-bergamotene, (+)-endo-β-bergamotene, (-)-exo-α-bergamotene and (+)-exo-beta-bergamotene. About This Pathway G-9837, a gene similar to terpene synthases, was isolated from a maize ESTs library [PMID 16418295] and shown to be responsible for the synthesis of the comnpounds in the volatile oil mixture. The gene was introduced into Arabidopsis thaliana for analysis of the mixture of sesquiterpenes produced by it's product, and the recombinant enzyme was shown to utilize (2E,6E)-farnesyl diphosphate and produce mainly (E)-β-farnesene and (-)-exo-α-bergamotene [PMID 16418295]. Another gene encoding a sesquiterpene synthase, G-11317, was cloned from lavender (Lavandula angustifolia) leaves and flowers. The enzyme transformed farnesyl diphosphate mainly to (-)-exo-α-bergamotene (74% of all products), and represented the first reported trans-α-bergamotene synthase [PMID 17662687]. A hexane extract from flowers of Lavandula angustifolia confirmed the presence of (-)-exo-α-bergamotene.
